N(7)-methylguanine-tRNA biosynthesis in Flavobacterium sangjuense

Class: tRNA modification. Proteins placed by automatic annotation (unreviewed entries).

Member: tRNA (guanine(46)-N(7))-methyltransferase (EC 2.1.1.33). Genes: trmB (GS03_00899, A0A4P7PT32)
  guanosine(46) in tRNA + S-adenosyl-L-methionine = N(7)-methylguanosine(46) in tRNA + S-adenosyl-L-homocysteine [RHEA:42708]
